Protein homeostasis > proteolysis > metallopeptidase activities > carboxypeptidase activities
Arabidopsis thaliana, MapMan bin assignment (MapMan store resource 532)

Identifier: 19.4.5.7
Parent bin: Protein homeostasis > proteolysis > metallopeptidase activities
Child terms with annotated genes: Protein homeostasis > proteolysis > metallopeptidase activities > carboxypeptidase activities > M14-class carboxypeptidase (1); Protein homeostasis > proteolysis > metallopeptidase activities > carboxypeptidase activities > M14-class carboxypeptidase (SOL) (1); Protein homeostasis > proteolysis > metallopeptidase activities > carboxypeptidase activities > M28-class carboxypeptidase (5)

Protein homeostasis > proteolysis > metallopeptidase activities > carboxypeptidase activities > M14-class carboxypeptidase (1):
AT5G42320

Protein homeostasis > proteolysis > metallopeptidase activities > carboxypeptidase activities > M14-class carboxypeptidase (SOL) (1):
- SOL1

Protein homeostasis > proteolysis > metallopeptidase activities > carboxypeptidase activities > M28-class carboxypeptidase (5):
AMP1, AT1G67420, AT4G07670, AT5G19740, AT5G20660
